Organism: Shewanella oneidensis MR-1
Source: SONE211586Cyc 22.5 (computationally predicted pathway/genome database)

Reactions in order:
1. phosphoenolpyruvate + D-erythrose 4-phosphate + H2O => 3-deoxy-D-arabino-heptulosonate 7-phosphate + phosphate (EC 2.5.1.54)
   enzyme: 3-deoxy-7-phosphoheptulonate synthase, encoded by aroG (SO_0756), aroH (SO_2646); located in cytosol
   enzyme: phospho-2-dehydro-3-deoxyheptonate aldolase tyr-sensitive AroF, encoded by aroF (SO_1361); located in cytosol
   enzyme: multifunctional chorismate mutase P/prephenate dehydratase/DAHP synthetase PheA, encoded by pheA (SO_1367); located in cytosol
2. 3-deoxy-D-arabino-heptulosonate 7-phosphate => 3-dehydroquinate + phosphate (EC 4.2.3.4)
   enzyme: 3-dehydroquinate synthase AroB, encoded by aroB (SO_0287); located in cytosol
3. shikimate + NAD(P)+ => 3-dehydroshikimate + NAD(P)H + H+ (EC 1.1.1.282)
   enzyme: shikimate dehydrogenase, encoded by aroE (SO_0040); located in cytosol; evidence: computational, PMID 15189570
   follows step 5
4. 3-dehydroquinate => H2O + 3-dehydroshikimate (EC 4.2.1.10)
   enzyme: 3-dehydroquinate dehydratase type II AroQ, encoded by aroQ (SO_0512); located in cytosol
5. H+ + 3-dehydroshikimate + NADPH => shikimate + NADP+ (EC 1.1.1.25)
   enzyme: shikimate 5-dehydrogenase AroE, encoded by aroE (SO_0040); located in cytosol
   follows step 3
6. shikimate + ATP => H+ + shikimate 3-phosphate + ADP (EC 2.7.1.71)
   enzyme: shikimate kinase AroK, encoded by aroK (SO_0286); located in cytosol
7. shikimate 3-phosphate + phosphoenolpyruvate => 5-enolpyruvoyl-shikimate 3-phosphate + phosphate (EC 2.5.1.19)
   enzyme: 3-phosphoshikimate 1-carboxyvinyltransferase AroA, encoded by aroA (SO_2404); located in cytosol
8. 5-enolpyruvoyl-shikimate 3-phosphate => phosphate + chorismate (EC 4.2.3.5)
   enzyme: chorismate synthase AroC, encoded by aroC (SO_3079); located in cytosol

Genes (10): aroG, aroH, aroF, pheA, aroB, aroE, aroQ, aroK, aroA, aroC

Pathway name: chorismate biosynthesis I

Identifier: ARO-PWY
Synonyms: aromatic amino acid biosynthesis; shikimate pathway
Pathway class: Chorismate Biosynthesis
Sub-pathways: chorismate biosynthesis from 3-dehydroquinate; 3-dehydroquinate biosynthesis I
Linked pathways: D-erythrose 4-phosphate -> pentose phosphate pathway (non-oxidative branch)
Evidence: computational
